GDP-L-fucose biosynthesis via de novo pathway in Ailuropoda melanoleuca

Class: Nucleotide-sugar biosynthesis. Proteins placed by automatic annotation (unreviewed entries).

Sub-pathway: GDP-L-fucose from GDP-alpha-D-mannose
Step 1 of 2: GDP-mannose 4,6-dehydratase (EC 4.2.1.47). Genes: GMDS (G1LWN5)
  GDP-alpha-D-mannose = GDP-4-dehydro-alpha-D-rhamnose + H2O [RHEA:23820]
Step 2 of 2: GDP-L-fucose synthase (EC 1.1.1.271). Genes: PYCR3 (G1LJ12)
  GDP-beta-L-fucose + NADP(+) = GDP-4-dehydro-alpha-D-rhamnose + NADPH + H(+) [RHEA:18885]

Not placed at a step:
Member: pyrroline-5-carboxylate reductase (EC 1.5.1.2). Genes: PYCR3 (A0A7N5KHM0)
  L-proline + NAD(+) = (S)-1-pyrroline-5-carboxylate + NADH + 2 H(+) [RHEA:14105]
  L-proline + NADP(+) = (S)-1-pyrroline-5-carboxylate + NADPH + 2 H(+) [RHEA:14109]
